Pathway: Protein export - Metabacillus endolithicus
KEGG pathway menl03060
Organism: Metabacillus endolithicus (Prokaryotes > Bacteria > Bacilli > Metabacillus)
The steps and any description are KEGG's general ones. This genome's genes are matched to them by orthology.
Class: Genetic Information Processing > Folding, sorting and degradation

## Genes
* secY (MVE64_14300): preprotein translocase subunit SecY [K03076]
* secE (MVE64_14125): preprotein translocase subunit SecE [K03073]
* secG (MVE64_09745): preprotein translocase subunit SecG [K03075]
* secDF (MVE64_06240): protein translocase subunit SecDF [K12257]
* yajC (MVE64_06270): preprotein translocase subunit YajC [K03210]
* spoIIIJ (MVE64_13470): YidC family membrane integrase SpoIIIJ [K03217]
* secA (MVE64_10490): preprotein translocase subunit SecA [K03070; EC 7.4.2.8]
* secA2 (MVE64_10725): accessory Sec system translocase SecA2 [K03070; EC 7.4.2.8]
* MVE64_09040: twin-arginine translocase TatA/TatE family subunit [K03116]
* MVE64_14860: twin-arginine translocase TatA/TatE family subunit [K03116]
* tatA (MVE64_16865): twin-arginine translocase TatA/TatE family subunit [K03116]
* tatC (MVE64_14865): twin-arginine translocase subunit TatC [K03118]
* tatC (MVE64_16860): twin-arginine translocase subunit TatC [K03118]
* lepB (MVE64_11065): signal peptidase I [K03100; EC 3.4.21.89]
* lepB (MVE64_17655): signal peptidase I [K03100; EC 3.4.21.89]
* lepB (MVE64_22575): signal peptidase I [K03100; EC 3.4.21.89]
* lepB (MVE64_00420): signal peptidase I [K03100; EC 3.4.21.89]
* lspA (MVE64_23175): signal peptidase II [K03101; EC 3.4.23.36]
* MVE64_05185: signal peptidase I [K13280; EC 3.4.21.89]
